Pyridoxine 5'-phosphate biosynthesis in Sedimenticola selenatireducens

Class: Cofactor biosynthesis. Proteins placed by automatic annotation (unreviewed entries).

Sub-pathway: pyridoxine 5'-phosphate from D-erythrose 4-phosphate
Step 3 of 5: phosphoserine transaminase (EC 2.6.1.52). Genes: serC (FHP88_11865, A0A558DRI1)
  O-phospho-L-serine + 2-oxoglutarate = 3-phosphooxypyruvate + L-glutamate [RHEA:14329]
  4-(phosphooxy)-L-threonine + 2-oxoglutarate = (R)-3-hydroxy-2-oxo-4-phosphooxybutanoate + L-glutamate [RHEA:16573]
Step 4 of 5: 4-hydroxythreonine-4-phosphate dehydrogenase (EC 1.1.1.262). Genes: pdxA (FHP88_04040, A0A557SGR2)
  4-(phosphooxy)-L-threonine + NAD(+) = 3-amino-2-oxopropyl phosphate + CO2 + NADH [RHEA:32275]
Step 5 of 5: pyridoxine 5'-phosphate synthase (EC 2.6.99.2). Genes: pdxJ (FHP88_16700, A0A557RZD1)
  3-amino-2-oxopropyl phosphate + 1-deoxy-D-xylulose 5-phosphate = pyridoxine 5'-phosphate + phosphate + 2 H2O + H(+) [RHEA:15265]
